Organism: Saccharum spontaneum
Source: MapMan bin assignment (PLAZA 5.0)

Genes assigned to this bin (3):
- Sspon.06G0007130-2B
- Sspon.06G0007130-3C
- Sspon.06G0007130-1A

MapMan bin: RNA biosynthesis > organelle machinery > RNA polymerase activities > plastid-encoded RNA polymerase (PEP) complex > essential co-factor components > component PAP10/TrxZ
Identifier: 15.6.1.2.2.10
Parent bin: RNA biosynthesis > organelle machinery > RNA polymerase activities > plastid-encoded RNA polymerase (PEP) complex > essential co-factor components
